L-tryptophan biosynthesis in Rhizobium rhizogenes K84

Class: Amino-acid biosynthesis. Proteins placed by automatic annotation (unreviewed entries).

Sub-pathway: L-tryptophan from chorismate
Step 1 of 5: anthranilate synthase (EC 4.1.3.27). Genes: trpE (Arad_3255, B9J7E4)
  chorismate + L-glutamine = anthranilate + pyruvate + L-glutamate + H(+) [RHEA:21732]
